Bacterial chemotaxis - Halorussus salilacus
KEGG pathway hayc02030
Organism: Halorussus salilacus (Prokaryotes > Archaea > Methanobacteriota > Halorussus)
The steps and any description are KEGG's general ones. This genome's genes are matched to them by orthology.
Class: Cellular Processes > Cell motility

Interactions and regulation (reference wiring, genes placed by orthology)
  NGM10_15550 [cheA] activates cheY/NGM10_05850 [cheY] and cheB by phosphorylation.
  cheB activates and inhibits NGM10_01310 [mcp] group (NGM10_01310 [mcp], NGM10_07635 [mcp], NGM10_10570 [mcp], NGM10_12145 [mcp], NGM10_15445 [mcp]) by demethylation.
  NGM10_01310 [mcp] group activates the complex of NGM10_15465 [cheW]/NGM10_15565 [cheW] + NGM10_15550 [cheA].
  cheY/NGM10_05850 [cheY] dissociates from NGM10_15540 [cheC]/NGM10_15545 [cheC].
  NGM10_15540 [cheC]/NGM10_15545 [cheC] binds NGM10_15535 [cheD].
  NGM10_15535 [cheD] activates NGM10_01310 [mcp] group.
  NGM10_15530 [cheR] activates and inhibits NGM10_01310 [mcp] group by methylation.

Genes
  NGM10_01310: methyl-accepting chemotaxis protein [K03406]
  NGM10_07635: methyl-accepting chemotaxis protein [K03406]
  NGM10_10570: methyl-accepting chemotaxis protein [K03406]
  NGM10_12145: methyl-accepting chemotaxis protein [K03406]
  NGM10_15445: methyl-accepting chemotaxis protein [K03406]
  NGM10_15550: chemotaxis protein CheA [K03407; EC 2.7.13.3]
  NGM10_15465: chemotaxis protein CheW [K03408]
  NGM10_15565: chemotaxis protein CheW [K03408]
  NGM10_05850: response regulator [K03413]
  cheY (NGM10_15560): chemotaxis protein CheY [K03413]
  NGM10_15540: chemotaxis protein CheC [K03410]
  NGM10_15545: chemotaxis protein CheC [K03410]
  cheB (NGM10_15555): chemotaxis-specific protein-glutamate methyltransferase CheB [K03412; EC 3.1.1.61, 3.5.1.44]
  NGM10_15535: chemotaxis protein CheD [K03411; EC 3.5.1.44]
  NGM10_15530: protein-glutamate O-methyltransferase CheR [K00575; EC 2.1.1.80]
